# Nitrogen metabolism - Psychromicrobium lacuslunae
KEGG pathway ari00910
Organism: Psychromicrobium lacuslunae (Prokaryotes > Bacteria > Actinomycetota > Psychromicrobium)
Genes are placed on KEGG's reference pathway by orthology. The organism may not use every step.
Class: Metabolism > Energy metabolism

Reactions:
- Ammonia => L-Glutamine. ATP + L-Glutamate + Ammonia <=> ADP + Orthophosphate + L-Glutamine (R00253, EC 6.3.1.2). Catalysed by glutamine synthetase: UM93_02970, UM93_03020.
- L-Glutamate <=> Ammonia. L-Glutamate + NAD+ + H2O <=> 2-Oxoglutarate + Ammonia + NADH + H+ (R00243, EC 1.4.1.2). Catalysed by glutamate dehydrogenase: UM93_07705.
- L-Glutamate <=> Ammonia. L-Glutamate + NADP+ + H2O <=> 2-Oxoglutarate + Ammonia + NADPH + H+ (R00248, EC 1.4.1.13). Catalysed by glutamate synthase (NADPH) large chain: UM93_03590; glutamate synthase (NADPH) small chain: gltD (UM93_03595).
- L-Glutamine => L-Glutamate. 2 L-Glutamate + NADP+ <=> L-Glutamine + 2-Oxoglutarate + NADPH + H+ (R00114, EC 1.4.1.13). Catalysed by glutamate synthase (NADPH) large chain: UM93_03590; glutamate synthase (NADPH) small chain: gltD.
- CO2 => HCO3-. HCO3- + H+ <=> CO2 + H2O (R10092, EC 4.2.1.1). Catalysed by carbonic anhydrase: UM93_00515.
- 2-Nitropropane => Nitrite. Ethylnitronate + Oxygen + Reduced FMN <=> Acetaldehyde + Nitrite + FMN + H2O (R00025, EC 1.13.12.16). Catalysed by nitronate monooxygenase: UM93_08865.
